# Mismatch repair - Afipia carboxidovorans OM4
KEGG pathway oco03430
Organism: Afipia carboxidovorans OM4 (Prokaryotes > Bacteria > Alphaproteobacteria > Afipia)
The steps and any description are KEGG's general ones. This genome's genes are matched to them by orthology.
Class: Genetic Information Processing > Replication and repair

## Genes
mutS (OCA4_c03880): DNA mismatch repair protein MutS [K03555]
mutL (OCA4_c08720): DNA mismatch repair protein MutL [K03572]
OCA4_c03530: DNA helicase, UvrD/Rep family protein [K03657; EC 5.6.2.4]
uvrD (OCA4_c27040): DNA helicase II [K03657; EC 5.6.2.4]
xseA (OCA4_c08660): exodeoxyribonuclease 7 large subunit XseA [K03601; EC 3.1.11.6]
xseB (OCA4_c11870): exodeoxyribonuclease 7 small subunit XseB [K03602; EC 3.1.11.6]
recJ (OCA4_c20060): single-stranded-DNA-specific exonuclease RecJ [K07462; EC 3.1.-.-]
ssb1 (OCA4_c17950): single-stranded DNA-binding protein Ssb [K03111]
ssb2 (OCA4_c24550): single-stranded DNA-binding protein Ssb [K03111]
OCA4_pOC167B00050: putative single-stranded DNA-binding protein [K03111]
OCA4_pOC167B01250: putative single-stranded DNA-binding protein [K03111]
dnaE1 (OCA4_c20690): DNA polymerase III subunit alpha [K02337; EC 2.7.7.7]
dnaN (OCA4_c00020): DNA polymerase III subunit beta [K02338; EC 2.7.7.7]
dnaX (OCA4_c05940): DNA polymerase III subunit tau [K02343; EC 2.7.7.7]
OCA4_c01640: putative DNA polymerase III, delta subunit [K02340; EC 2.7.7.7]
OCA4_c19020: putative DNA polymerase III subunit [K02341; EC 2.7.7.7]
dnaQ (OCA4_c01430): DNA polymerase III subunit epsilon [K02342; EC 2.7.7.7]
OCA4_c16910: putative DNA polymerase III, chi subunit [K02339; EC 2.7.7.7]
ligA (OCA4_c27140): DNA ligase LigA [K01972; EC 6.5.1.2]
